microRNA family: miR-151-3p (seed UAGACUG)
Species: Macaca mulatta
Database: TargetScanHuman 8.0
Description: Members: mml-miR-151-3p CUAGACUGAAGCUCCUUGAGG
Method: default predictions from seed matches in 3' UTRs; a lower score predicts stronger repression; sites lie in this species' sequence aligned to the human 3' UTR, and genes are matched by the human symbol

Cumulative weighted context++ score -0.4 or lower (10):
- CCDC67
- CLK1 (CDC like kinase 1)
- MEX3C (mex-3 RNA binding family member C)
- NIPAL2 (NIPA like domain containing 2)
- PANK2 (pantothenate kinase 2)
- PFN2 (profilin 2)
- SOCS5 (suppressor of cytokine signaling 5)
- TRA2B (transformer 2 beta homolog)
- YTHDF3 (YTH N6-methyladenosine RNA binding protein F3)
- ZMAT1 (zinc finger matrin-type 1)

Score from -0.4 to -0.2 (30):
- C6orf106
- RFESD (Rieske Fe-S domain containing)
- VCF1 (VCP nuclear cofactor family member 1)
- LAMTOR3 (late endosomal/lysosomal adaptor, MAPK and MTOR activator 3)
- UNC5B (unc-5 netrin receptor B)
- ZFPM2 (zinc finger protein, FOG family member 2)
- PKIA (cAMP-dependent protein kinase inhibitor alpha)
- CASD1 (CAS1 domain containing 1)
- CRK (CRK proto-oncogene, adaptor protein)
- CLASP2 (cytoplasmic linker associated protein 2)
- HIF1A (hypoxia inducible factor 1 subunit alpha)
- FSTL3 (follistatin like 3)
- MYLK4 (myosin light chain kinase family member 4)
- GHR (growth hormone receptor)
- FXR1 (FMR1 autosomal homolog 1)
- NPAS3 (neuronal PAS domain protein 3)
- GABRB1 (gamma-aminobutyric acid type A receptor subunit beta1)
- NEURL1B (neuralized E3 ubiquitin protein ligase 1B)
- CALD1 (caldesmon 1)
- CHL1 (cell adhesion molecule L1 like)
- KLF12 (KLF transcription factor 12)
- NPL (N-acetylneuraminate pyruvate lyase)
- TWIST1 (twist family bHLH transcription factor 1)
- DECR1 (2,4-dienoyl-CoA reductase 1)
- TMX1 (thioredoxin related transmembrane protein 1)
- MAF (MAF bZIP transcription factor)
- IL17A (interleukin 17A)
- DLC1 (DLC1 Rho GTPase activating protein)
- AKT3 (AKT serine/threonine kinase 3)
- TMEM98 (transmembrane protein 98)

Score weaker than -0.2, or not scored (64):
- ZFAND5 (zinc finger AN1-type containing 5)
- SPATS2 (spermatogenesis associated serine rich 2)
- ADAMTS15 (ADAM metallopeptidase with thrombospondin type 1 motif 15)
- EFNA3 (ephrin A3)
- NRAS (NRAS proto-oncogene, GTPase)
- NAV3 (neuron navigator 3)
- FTO (FTO alpha-ketoglutarate dependent dioxygenase)
- NAPEPLD (N-acyl phosphatidylethanolamine phospholipase D)
- ZNF292 (zinc finger protein 292)
- RANBP17 (RAN binding protein 17)
- SIX1 (SIX homeobox 1)
- IFRG15
- CALCR (calcitonin receptor)
- CYLD (CYLD lysine 63 deubiquitinase)
- PDE3A (phosphodiesterase 3A)
- AGO3 (argonaute RISC catalytic component 3)
- RPA1 (replication protein A1)
- ABCA9 (ATP binding cassette subfamily A member 9)
- STRN3 (striatin 3)
- PRKAA2 (protein kinase AMP-activated catalytic subunit alpha 2)
- CALN1 (calneuron 1)
- PKNOX1 (PBX/knotted 1 homeobox 1)
- SRD5A1 (steroid 5 alpha-reductase 1)
- PDHA1 (pyruvate dehydrogenase E1 subunit alpha 1)
- PLXNA4 (plexin A4)
- HHIP (hedgehog interacting protein)
- PTGER3 (prostaglandin E receptor 3)
- ZKSCAN1 (zinc finger with KRAB and SCAN domains 1)
- PPP1R16B (protein phosphatase 1 regulatory subunit 16B)
- ENPP1 (ectonucleotide pyrophosphatase/phosphodiesterase 1)
- FIGN (fidgetin, microtubule severing factor)
- SP3 (Sp3 transcription factor)
- STX7 (syntaxin 7)
- TANC2 (tetratricopeptide repeat, ankyrin repeat and coiled-coil containing 2)
- TMED7-TICAM2
- TNIK (TRAF2 and NCK interacting kinase)
- GAN (gigaxonin)
- TRPM3 (transient receptor potential cation channel subfamily M member 3)
- RPRD2 (regulation of nuclear pre-mRNA domain containing 2)
- PURB (purine rich element binding protein B)
- RYBP (RING1 and YY1 binding protein)
- ST8SIA2 (ST8 alpha-N-acetyl-neuraminide alpha-2,8-sialyltransferase 2)
- PSME3 (proteasome activator subunit 3)
- INSR (insulin receptor)
- RC3H1 (ring finger and CCCH-type domains 1)
- LRIG2 (leucine rich repeats and immunoglobulin like domains 2)
- CEP41 (centrosomal protein 41)
- ZNF704 (zinc finger protein 704)
- IDE (insulin degrading enzyme)
- POU4F1 (POU class 4 homeobox 1)
- USP6NL (USP6 N-terminal like)
- PITPNA (phosphatidylinositol transfer protein alpha)
- AGO2 (argonaute RISC catalytic component 2)
- VAMP1 (vesicle associated membrane protein 1)
- ELMO1 (engulfment and cell motility 1)
- UBE2N (ubiquitin conjugating enzyme E2 N)
- RPS6KA3 (ribosomal protein S6 kinase A3)
- NUFIP2 (nuclear FMR1 interacting protein 2)
- ZC3H14 (zinc finger CCCH-type containing 14)
- HK2 (hexokinase 2)
- PAPOLG (poly(A) polymerase gamma)
- SLC44A1 (solute carrier family 44 member 1)
- FRK (fyn related Src family tyrosine kinase)
- SETBP1 (SET binding protein 1)
